MapMan bin: Protein modification > lipidation > glycophosphatidylinositol (GPI) anchor addition > GPI transamidase complex > component PIG-T
Species: Lotus japonicus
Database: MapMan bin assignment (MapMan store resource 543)
Identifier: 18.3.4.2.3
Parent bin: Protein modification > lipidation > glycophosphatidylinositol (GPI) anchor addition > GPI transamidase complex

Genes assigned to this bin (1):
- lotjagi3g1v0084100
